A KEGG organism pathway
Organism: Desmodus rotundus (common vampire bat) (Eukaryotes > Animals > Mammals > Chiroptera)
Derived from the reference map by orthology, which does not show that the pathway is active here.

Reactions:
  Phosphatidylcholine => Linoleate. Phosphatidylcholine + H2O <=> 1-Acyl-sn-glycero-3-phosphocholine + Linoleate (R07064, EC 3.1.1.4). Catalysed by secretory phospholipase A2: PLA2G12A (112321412), PLA2G2F (112298992), PLA2G2C (112298993), PLA2G2D (112299008), PLA2G1B (112310342), 112314788, PLA2G2E (112299660), PLA2G2A (112299171), PLA2G3 (112310516), PLA2G5 (112299415), PLA2G12B (112305294); phospholipase B1, membrane-associated: PLB1 (112298034); cytosolic phospholipase A2: PLA2G4A (112296687), PLA2G4D (112311060), PLA2G4E (112311538), PLA2G4F (112311539); calcium-independent phospholipase A2: PLA2G6 (112321643); HRAS-like suppressor 3: 112317257, 112317074.
  Linoleate => (9Z,11E)-(13S)-13-Hydroperoxyoctadeca-9,11-dienoic acid. Linoleate + Oxygen <=> (9Z,11E)-(13S)-13-Hydroperoxyoctadeca-9,11-dienoic acid (R03626, EC 1.13.11.33). Catalysed by arachidonate 15-lipoxygenase: ALOX15 (112308861).
  Linoleate => 9(10)-EpOME. Linoleate + Oxygen + NADPH + H+ <=> 9(10)-EpOME + NADP+ + H2O (R07055, EC 1.14.14.1, 1.14.14.-). Catalysed by cytochrome P450 family 1 subfamily A2: CYP1A2 (112301801); cytochrome P450 family 2 subfamily C: 112300219; cytochrome P450 family 2 subfamily E1: CYP2E1 (112300228); cytochrome P450 family 3 subfamily A: 112314814, 112314817.
  Linoleate => 12(13)-EpOME. Linoleate + Oxygen + NADPH + H+ <=> 12(13)-EpOME + NADP+ + H2O (R07056, EC 1.14.14.1, 1.14.14.-). Catalysed by cytochrome P450 family 1 subfamily A2: CYP1A2; cytochrome P450 family 2 subfamily C: 112300219; cytochrome P450 family 2 subfamily E1: CYP2E1; cytochrome P450 family 3 subfamily A: 112314814, 112314817.

Compounds on the reference map, across all species:
Phosphatidylcholine; Arachidonate; Linoleate; Dihomo-gamma-linolenate; Rumenic acid; (9Z,11E)-(13S)-13-Hydroperoxyoctadeca-9,11-dienoic acid; (6Z,9Z,12Z)-Octadecatrienoic acid; Crepenynate; (9Z,12Z)-(11S)-11-Hydroperoxyoctadeca-9,12-dienoic acid; (7S,8S)-DiHODE; 13(S)-HODE; 13-OxoODE; 9-OxoODE; 9(S)-HODE; 9(10)-EpOME; 12(13)-EpOME; 9(S)-HPODE; 9,10-DHOME; 12,13-DHOME; 8(R)-HPODE; 12,13-Epoxy-9-hydroxy-10-octadecenoate; 9,12,13-TriHOME; 9,10-Epoxy-13-hydroxy-11-octadecenoate; 9,10,13-TriHOME; 9,10-12,13-Diepoxyoctadecanoate; 9,10-Dihydroxy-12,13-epoxyoctadecanoate; (8E,10R,12Z)-10-Hydroperoxy-8,12-octadecadienoate; 5S,8R-DiHODE; (9Z,11E)-12-[(1E)-Hex-1-en-1-yloxy]dodeca-9,11-dienoic acid

This pathway is Linoleic acid metabolism - Desmodus rotundus (common vampire bat).
KEGG pathway dro00591
Class: Metabolism > Lipid metabolism

Related pathways:
  Arachidonic acid metabolism
